Citrate cycle (TCA cycle) in unclassified Ruminococcaceae (metagenomic species pangenome msp_1279)
Subsystem of Gut microbiome atlas model msp_1279, a genome-scale metabolic model of unclassified Ruminococcaceae (metagenomic species pangenome msp_1279). It holds 8 reactions.
The model file names no subsystems; reactions are grouped by the subsystem or pathway that their identifiers have in BiGG, VMH, KEGG or MetaCyc, so a group may be only a fragment of its pathway.

reaction | equation | compartment | EC | gene rule | PMID
rxn00199: Oxalosuccinate:NADP+ oxidoreductase (decarboxylating) | H+ + Oxalosuccinate → CO2 + 2-Oxoglutarate | cytosol | 1.1.1.42 | - | -
rxn00250: Pyruvate:carbon-dioxide ligase (ADP-forming) | ATP + Pyruvate + H2CO3 ⇌ ADP + Phosphate + Oxaloacetate + H+ | cytosol | 6.4.1.1 | - | -
rxn00256: Citrate oxaloacetate-lyase ((pro-3S)-CH2COO- -> acetyl-CoA) | H2O + Acetyl-CoA + Oxaloacetate → CoA + H+ + Citrate | cytosol | 2.3.3.1, 2.3.3.3, 4.1.3.7 | - | -
rxn00974: citrate hydro-lyase | Citrate ⇌ H2O + cis-Aconitate | cytosol | 4.2.1.3, 4.2.1.4 | - | -
rxn01388: isocitrate hydro-lyase | Isocitrate ⇌ H2O + cis-Aconitate | cytosol | 4.2.1.3 | - | -
rxn00799: (S)-Malate hydro-lyase | L-Malate ⇌ H2O + Fumarate | cytosol | 4.2.1.2 | - | -
rxn06109: Succinate:ubiquinone oxidoreductase | Succinate + Q ⇌ Fumarate + QH2 | cytosol | 1.3.5.1 | - | -
rxn01387: Isocitrate:NADP+ oxidoreductase (decarboxylating) | NADPH + H+ + Oxalosuccinate → NADP + Isocitrate | cytosol | 1.1.1.42 | - | -